tRNA modification in Aristophania vespae DM15PD

Genome GCF_022459015.1 (Alphaproteobacteria); 32 of 67 orthologous groups present.

- DusA, tRNA-dihydrouridine synthase (COG0042; EC 1.3.1.91): DM15PD_RS06490 (WP_272915424.1, 349 aa)
  (1) 5,6-dihydrouridine(20) in tRNA + NADP(+) = uridine(20) in tRNA + NADPH + H(+). (2) 5,6-dihydrouridine(20) in tRNA + NAD(+) = uridine(20) in tRNA + NADH + H(+)
- MiaA, tRNA A37 N6-isopentenylltransferase MiaA (COG0324; EC 2.5.1.75): DM15PD_RS05300 (WP_272915310.1, 323 aa)
  adenosine(37) in tRNA + dimethylallyl diphosphate = N(6)-dimethylallyladenosine(37) in tRNA + diphosphate
- MiaB, tRNA A37 methylthiotransferase MiaB (COG0621; EC 2.8.4.3): DM15PD_RS01220 (WP_160618698.1, 453 aa), DM15PD_RS05840 (WP_272915358.1, 405 aa)
  N(6)-dimethylallyladenosine(37) in tRNA + (sulfur carrier)-SH + AH2 + 2 S-adenosyl-L-methionine = 2-methylsulfanyl-N(6)-dimethylallyladenosine(37) in tRNA + (sulfur carrier)-H + 5'-deoxyadenosine + L-methionine + A + S-adenosyl-L-homocysteine + 2 H(+)
- TsaB, tRNA A37 threonylcarbamoyladenosine modification protein TsaB (COG1214): DM15PD_RS05735 (WP_272915352.1, 224 aa)
- TsaC, tRNA A37 threonylcarbamoyladenosine synthetase subunit TsaC/SUA5/YrdC (COG0009; EC 2.7.7.87): DM15PD_RS02615 (WP_160618912.1, 330 aa)
  L-threonine + hydrogencarbonate + ATP = L-threonylcarbamoyladenylate + diphosphate + H2O
- TsaD, tRNA A37 threonylcarbamoyltransferase TsaD (COG0533; EC 2.3.1.234): DM15PD_RS08350 (WP_160618460.1, 374 aa)
  L-threonylcarbamoyladenylate + adenosine(37) in tRNA = N(6)-L-threonylcarbamoyladenosine(37) in tRNA + AMP + H(+)
- TsaE, tRNA A37 threonylcarbamoyladenosine biosynthesis protein TsaE (COG0802): DM15PD_RS06655 (WP_272915437.1, 149 aa)
- TrmB, tRNA G46 N7-methylase TrmB (COG0220; EC 2.1.1.33): DM15PD_RS03705 (WP_160619081.1, 235 aa)
  guanosine(46) in tRNA + S-adenosyl-L-methionine = N(7)-methylguanosine(46) in tRNA + S-adenosyl-L-homocysteine
- TrmD, tRNA G37 N-methylase TrmD (COG0336; EC 2.1.1.228): DM15PD_RS02215 (WP_272915928.1, 235 aa)
  guanosine(37) in tRNA + S-adenosyl-L-methionine = N(1)-methylguanosine(37) in tRNA + S-adenosyl-L-homocysteine + H(+)
- MnmA, tRNA U34 2-thiouridine synthase MnmA/TrmU, contains the PP-loop ATPase domain (COG0482; EC 2.8.1.13): DM15PD_RS06135 (WP_272915393.1, 362 aa)
  S-sulfanyl-L-cysteinyl-[protein] + uridine(34) in tRNA + AH2 + ATP = 2-thiouridine(34) in tRNA + L-cysteinyl-[protein] + A + AMP + diphosphate + H(+)
- MnmE, tRNA U34 5-carboxymethylaminomethyl modifying GTPase MnmE/TrmE (COG0486): DM15PD_RS05240 (WP_272915302.1, 431 aa)
- MnmG, tRNA U34 5-carboxymethylaminomethyl modifying enzyme MnmG/GidA (COG0445): DM15PD_RS05235 (WP_272915301.1, 619 aa)
- PcnB, tRNA nucleotidyltransferase/poly(A) polymerase (COG0617; EC 2.7.7.72): DM15PD_RS02820 (WP_272915985.1, 395 aa)
  a tRNA precursor + 2 CTP + ATP = a tRNA with a 3' CCA end + 3 diphosphate
- QueA, S-adenosylmethionine:tRNA-ribosyltransferase-isomerase (queuine synthetase) (COG0809; EC 2.4.99.17): DM15PD_RS03270 (WP_272916020.1, 352 aa)
  7-aminomethyl-7-carbaguanosine(34) in tRNA + S-adenosyl-L-methionine = epoxyqueuosine(34) in tRNA + adenine + L-methionine + 2 H(+)
- QueC, 7-cyano-7-deazaguanine synthase (queuosine biosynthesis) (COG0603; EC 6.3.4.20): DM15PD_RS04330 (WP_160619188.1, 240 aa)
  7-carboxy-7-carbaguanine + NH4(+) + 2 ATP = 7-cyano-7-carbaguanine + 2 AMP + 2 diphosphate + 2 H(+)
- QueD, 6-pyruvoyl-tetrahydropterin synthase (COG0720; EC 4.1.2.50): DM15PD_RS04335 (WP_272916142.1, 185 aa)
  7,8-dihydroneopterin 3'-triphosphate + H2O = 6-carboxy-5,6,7,8-tetrahydropterin + triphosphate + acetaldehyde + 2 H(+)
- QueE, 7-carboxy-7-deazaguanine synthase NrdG/QueE (COG0602; EC:4.3.99.3): DM15PD_RS04325 (WP_160619495.1, 213 aa)
  6-carboxy-5,6,7,8-tetrahydropterin + H(+) = 7-carboxy-7-carbaguanine + NH4(+)
- QueFC, NADPH-dependent 7-cyano-7-deazaguanine reductase QueF, C-terminal domain (COG0780; EC 1.7.1.13): DM15PD_RS06630 (WP_160618186.1, 162 aa)
  7-aminomethyl-7-carbaguanine + 2 NADP(+) = 7-cyano-7-carbaguanine + 2 NADPH + 3 H(+)
- QueG, Epoxyqueuosine reductase QueG (queuosine biosynthesis) (COG1600; EC 1.17.99.6): DM15PD_RS03285 (WP_272916191.1, 352 aa)
  epoxyqueuosine(34) in tRNA + AH2 = queuosine(34) in tRNA + A + H2O
- SpoU, tRNA G18 (ribose-2'-O)-methylase SpoU (COG0566; EC 2.1.1.34): DM15PD_RS06795 (WP_160618210.1, 269 aa)
  guanosine(18) in tRNA + S-adenosyl-L-methionine = 2'-O-methylguanosine(18) in tRNA + S-adenosyl-L-homocysteine + H(+)
- TadA, tRNA(Arg) A34 adenosine deaminase TadA (COG0590; EC 3.5.4.33): DM15PD_RS03420 (WP_272916193.1, 162 aa)
  adenosine(34) in tRNA + H2O + H(+) = inosine(34) in tRNA + NH4(+)
- RluF, tRNA(Tyr)-35 pseudouridylate synthase RluF (COG1187): DM15PD_RS03425 (WP_160619037.1, 262 aa)
- Tgt, Queuine/archaeosine tRNA-ribosyltransferase (COG0343; EC 2.4.2.29): DM15PD_RS03275 (WP_272916190.1, 386 aa)
  7-aminomethyl-7-carbaguanine + guanosine(34) in tRNA = 7-aminomethyl-7-carbaguanosine(34) in tRNA + guanine
- TilS, tRNA(Ile)-lysidine synthase TilS/MesJ or tRNA-C32 2-thiocytidine synthase TtcA (COG0037; EC 6.3.4.19;EC 2.8.1.-): DM15PD_RS07540 (WP_272915537.1, 425 aa)
  cytidine(34) in tRNA(Ile2) + L-lysine + ATP = lysidine(34) in tRNA(Ile2) + AMP + diphosphate + H(+)
- Trm4, tRNA-C34 or C48 C5-methylase Trm4/Trm9 (COG0144; EC:2.1.1.229;EC 2.1.1.-): DM15PD_RS07110 (WP_272916212.1, 416 aa), DM15PD_RS08820 (WP_272915655.1, 435 aa)
  5-(carboxymethyl)uridine(34) in tRNA + S-adenosyl-L-methionine = 5-(2-methoxy-2-oxoethyl)uridine(34) in tRNA + S-adenosyl-L-homocysteine
- Trm7, tRNA-C32/G34 (ribose-2'-O)-methylase Trm7 (COG0293; EC 2.1.1.205): DM15PD_RS08800 (WP_272915653.1, 256 aa)
  cytidine(32)/guanosine(34) in tRNA + 2 S-adenosyl-L-methionine = 2'-O-methylcytidine(32)/2'-O-methylguanosine(34) in tRNA + 2 S-adenosyl-L-homocysteine + 2 H(+)
- TrmA, tRNA/tmRNA/rRNA uracil-C5-methylase, TrmA/RlmC/RlmD family (COG2265; EC 2.1.1.35;EC 2.1.1.189;EC 2.1.1.190): DM15PD_RS01730 (WP_272915879.1, 431 aa)
  uridine(54) in tRNA + S-adenosyl-L-methionine = 5-methyluridine(54) in tRNA + S-adenosyl-L-homocysteine + H(+); uridine(747) in 23S rRNA + S-adenosyl-L-methionine = 5-methyluridine(747) in 23S rRNA + S-adenosyl-L-homocysteine + H(+); uridine(1939) in 23S rRNA + S-adenosyl-L-methionine = 5-methyluridine(1939) in 23S rRNA + S-adenosyl-L-homocysteine + H(+)
- TrmJ, tRNA-C32,U32 (ribose-2'-O)-methylase TrmJ or a related methyltransferase (COG0565; EC 2.1.1.200): DM15PD_RS07900 (WP_160618389.1, 257 aa)
  (1) cytidine(32) in tRNA + S-adenosyl-L-methionine = 2'-O-methylcytidine(32) in tRNA + S-adenosyl-L-homocysteine + H(+). (2) uridine(32) in tRNA + S-adenosyl-L-methionine = 2'-O-methyluridine(32) in tRNA + S-adenosyl-L-homocysteine + H(+)
- CmoM, tRNA-U34 5-carboxymethoxyuridine methylase CmoM (COG2227; EC:2.1.1.-): DM15PD_RS01565 (WP_272915864.1, 255 aa)
- TapT, tRNA-U47 aminocarboxypropyltransferase TapT (COG1187; EC:2.5.1.25): DM15PD_RS03425 (WP_160619037.1, 262 aa)
  a uridine in tRNA + S-adenosyl-L-methionine = a 3-[(3S)-3-amino-3-carboxypropyl]uridine in tRNA + S-methyl-5'-thioadenosine + H(+)
- TruA, tRNA-U38,U39,U40 pseudouridine synthase TruA (COG0101; EC 5.4.99.12): DM15PD_RS08160 (WP_236646563.1, 265 aa)
  uridine(38/39/40) in tRNA = pseudouridine(38/39/40) in tRNA
- TruB, tRNA-U55 pseudouridine synthase TruB (COG0130; EC 5.4.99.25): DM15PD_RS07070 (WP_272915482.1, 324 aa)
  uridine(55) in tRNA = pseudouridine(55) in tRNA
Not found in this genome: MiaE (COG4445), TcdA (COG1179), Bud32 (COG3642), Pcc1 (COG2892), Trm11 (COG1041), MnmC (COG4121), CCA1 (COG1746), Cgi121 (COG1617), Gcd14 (COG2519), Pus10 (COG1258), SEN2 (COG1676), SelU (COG2603), Tan1 (COG1818), Thg1 (COG4021), TiaS (COG1571), TmcA (COG1444), TmcAL (COG1323), Trl1 (COG5324), Trm5 (COG2520), TrmFO (COG1206), Dcm (COG0270), CmoB (COG0500), TrmK (COG2384), TrmL (COG0219), TrmN6 (COG4123), TrmO (COG1720), TrmR (COG4122), TrmY (COG1901), Trm1 (COG1867), Trm10 (COG2419), Trm14 (COG0116), TruD (COG0585), Tyw1 (COG0731), Tyw3 (COG1590),  (COG2117)
